One subsystem of AGORA2 Roseburia faecis ERR1022321, a genome-scale metabolic model of Roseburia faecis ERR1022321, version 2.01: 11 reactions and 13 genes.

1. 3-deoxy-D-arabino-heptulosonate 7-phosphate synthetase, EC 4.1.2.15
   D-Erythrose 4-phosphate + H2O + Phosphoenolpyruvate => 2-Dehydro-3-deoxy-D-arabino-heptonate 7-phosphate + phosphate  (cytosol)
   Genes: ERR1022321.contigs.RAST.CDS.1787 and unknown genes

2. 3-dehydroquinate synthase, EC 4.2.3.4
   2-Dehydro-3-deoxy-D-arabino-heptonate 7-phosphate => 3-Dehydroquinate + phosphate  (cytosol)
   Genes: ERR1022321.contigs.RAST.CDS.1859

3. 3-dehydroquinate dehydratase, irreversible, EC 4.2.1.10
   3-Dehydroquinate => 3-Dehydroshikimate + H2O  (cytosol)
   Genes: ERR1022321.contigs.RAST.CDS.1788

4. shikimate dehydrogenase, EC 1.1.1.25
   3-Dehydroshikimate + H+ + NADPH <=> NADP+ + Shikimate  (cytosol)
   Genes: ERR1022321.contigs.RAST.CDS.2387

5. shikimate kinase, EC 2.7.1.71
   ATP + Shikimate => ADP + H+ + Shikimate 5-phosphate  (cytosol)
   Genes: ERR1022321.contigs.RAST.CDS.1654 or ERR1022321.contigs.RAST.CDS.2386

6. 3-phosphoshikimate 1-carboxyvinyltransferase, EC 2.5.1.19
   Phosphoenolpyruvate + Shikimate 5-phosphate <=> 5-O-(1-Carboxyvinyl)-3-phosphoshikimate + phosphate  (cytosol)
   Genes: ERR1022321.contigs.RAST.CDS.3108

7. chorismate synthase, EC 4.2.3.5
   5-O-(1-Carboxyvinyl)-3-phosphoshikimate => chorismate + phosphate  (cytosol)
   Genes: ERR1022321.contigs.RAST.CDS.2966

8. 4-hydroxy-2-oxopentanoate aldolase, EC 4.1.3.39
   4-Hydroxy-2-oxopentanoate => Acetaldehyde + Pyruvate  (cytosol)
   Genes: ERR1022321.contigs.RAST.CDS.1015 or ERR1022321.contigs.RAST.CDS.844

9. L-arogenate:2-oxoglutarate aminotransferase, EC 2.6.1.57
   L-Arogenate + Oxaloacetate <=> L-aspartate + Prephenate  (cytosol)
   Genes: ERR1022321.contigs.RAST.CDS.2319

10. prephenate dehydratase, EC 4.2.1.51
   H+ + Prephenate => CO2 + H2O + keto-phenylpyruvate  (cytosol)
   Genes: ERR1022321.contigs.RAST.CDS.1122

11. Phenylalanine Transaminase, EC 2.6.1.1, 2.6.1.42, 2.6.1.5, 2.6.1.57, 2.6.1.58, 2.6.1.9
   2-Oxoglutarate + L-phenylalanine <=> L-glutamate + keto-phenylpyruvate  (cytosol)
   Genes: ERR1022321.contigs.RAST.CDS.2319 or (unknown gene and ERR1022321.contigs.RAST.CDS.1026)

Subsystem: Phenylalanine metabolism